MapMan bin: Lipid metabolism > lipid degradation > fatty acid degradation > alpha-oxidation > alpha dioxygenase
Species: Actinidia chinensis
Database: MapMan bin assignment (PLAZA 5.0)
Identifier: 5.7.3.4.1
Parent bin: Lipid metabolism > lipid degradation > fatty acid degradation > alpha-oxidation

Genes assigned to this bin (1):
- Actinidia36069
